Organism: Xenorhabdus bovienii str. kraussei Quebec. Proteins placed by automatic annotation (unreviewed entries).

Sub-pathway: 7,8-diaminononanoate from 8-amino-7-oxononanoate (SAM route)
Step 1 of 1: adenosylmethionine--8-amino-7-oxononanoate transaminase (EC 2.6.1.62). Genes: bioA (XBKQ1_2720008, A0A077PIW2)
  (8S)-8-amino-7-oxononanoate + S-adenosyl-L-methionine = S-adenosyl-4-methylsulfanyl-2-oxobutanoate + (7R,8S)-7,8-diammoniononanoate [RHEA:16861]

Sub-pathway: biotin from 7,8-diaminononanoate
Step 1 of 2: dethiobiotin synthase (EC 6.3.3.3). Genes: bioD (XBKQ1_2720012, A0A077P872), ynfK (XBKQ1_2870007, A0A077PK42)
  (7R,8S)-7,8-diammoniononanoate + CO2 + ATP = (4R,5S)-dethiobiotin + ADP + phosphate + 3 H(+) [RHEA:15805]
Step 2 of 2: biotin synthase (EC 2.8.1.6). Genes: bioB (XBKQ1_2720009, A0A077PJ62)
  (4R,5S)-dethiobiotin + (sulfur carrier)-SH + 2 reduced [2Fe-2S]-[ferredoxin] + 2 S-adenosyl-L-methionine = (sulfur carrier)-H + biotin + 2 5'-deoxyadenosine + 2 L-methionine + 2 oxidized [2Fe-2S]-[ferredoxin] [RHEA:22060]

Not placed at a step:
Member: enoyl-[acyl-carrier-protein] reductase (NADH) (EC 1.3.1.9). Genes: fabI (XBKQ1_2150019, A0A077PE64)
  a 2,3-saturated acyl-[ACP] + NAD(+) = a (2E)-enoyl-[ACP] + NADH + H(+) [RHEA:10240]
Member: malonyl-[acyl-carrier protein] O-methyltransferase (EC 2.1.1.197). Genes: bioC (XBKQ1_2720011, A0A077PLN6)
  malonyl-[ACP] + S-adenosyl-L-methionine = malonyl-[ACP] methyl ester + S-adenosyl-L-homocysteine [RHEA:17105]
Member: 8-amino-7-oxononanoate synthase (EC 2.3.1.47). Genes: bioF (XBKQ1_2720010, A0A077PHZ2)
  6-carboxyhexanoyl-[ACP] + L-alanine + H(+) = (8S)-8-amino-7-oxononanoate + holo-[ACP] + CO2 [RHEA:42288]
Member: pimeloyl-[acyl-carrier protein] methyl ester esterase (EC 3.1.1.85). Genes: bioH (XBKQ1_1920032, A0A077PF19)
  6-carboxyhexanoyl-[ACP] methyl ester + H2O = 6-carboxyhexanoyl-[ACP] + methanol + H(+) [RHEA:42700]

Pathway: biotin biosynthesis (cofactor biosynthesis) in Xenorhabdus bovienii str. kraussei Quebec.
